AGORA2 Achromobacter insuavis AXX A: Phenylalanine metabolism
Organism: Achromobacter insuavis AXX A
20 reactions and 43 genes.

reaction | equation | compartment | EC | gene rule | PMID
3-hydroxycinnamate hydroxylase | 3-hydroxycinnamic acid + proton + Nicotinamide adenine dinucleotide - reduced + O2 → 2,3-dihydroxicinnamic acid + Water + Nicotinamide adenine dinucleotide | cytosol | 1.14.13.- | Achromobacter_insuavis_AXX_A__.RAST.CDS.3035 | -
3-(3-hydroxy-phenyl)propionate hydroxylase | 3-(3-hydroxy-phenyl)propionate + proton + Nicotinamide adenine dinucleotide - reduced + O2 → 3-(2,3-Dihydroxyphenyl)propanoate + Water + Nicotinamide adenine dinucleotide | cytosol | 1.14.13.- | Achromobacter_insuavis_AXX_A__.RAST.CDS.3035 | -
3-deoxy-D-arabino-heptulosonate 7-phosphate synthetase | D-Erythrose 4-phosphate + Water + Phosphoenolpyruvate → 2-Dehydro-3-deoxy-D-arabino-heptonate 7-phosphate + hydrogenphosphate | cytosol | 4.1.2.15 | unknown genes and (Achromobacter_insuavis_AXX_A__.RAST.CDS.4943 or Achromobacter_insuavis_AXX_A__.RAST.CDS.3845) | -
3-dehydroquinate synthase | 2-Dehydro-3-deoxy-D-arabino-heptonate 7-phosphate → 3-Dehydroquinate + hydrogenphosphate | cytosol | 4.2.3.4 | Achromobacter_insuavis_AXX_A__.RAST.CDS.1962 | -
3-dehydroquinate dehydratase, irreversible | 3-Dehydroquinate → 3-Dehydroshikimate + Water | cytosol | 4.2.1.10 | Achromobacter_insuavis_AXX_A__.RAST.CDS.2762 | -
shikimate dehydrogenase | 3-Dehydroshikimate + proton + Nicotinamide adenine dinucleotide phosphate - reduced ⇌ Nicotinamide adenine dinucleotide phosphate + Shikimate | cytosol | 1.1.1.25 | Achromobacter_insuavis_AXX_A__.RAST.CDS.1572 or Achromobacter_insuavis_AXX_A__.RAST.CDS.163 or Achromobacter_insuavis_AXX_A__.RAST.CDS.1573 or Achromobacter_insuavis_AXX_A__.RAST.CDS.2751 | -
shikimate kinase | ATP + Shikimate → ADP + proton + Shikimate 5-phosphate | cytosol | 2.7.1.71 | 1003200.3.1918_1.peg | -
3-phosphoshikimate 1-carboxyvinyltransferase | Phosphoenolpyruvate + Shikimate 5-phosphate ⇌ 5-O-(1-Carboxyvinyl)-3-phosphoshikimate + hydrogenphosphate | cytosol | 2.5.1.19 | 1003200.3.3593.peg | -
chorismate synthase | 5-O-(1-Carboxyvinyl)-3-phosphoshikimate → chorismate + hydrogenphosphate | cytosol | 4.2.3.5 | 1003200.3.4012_9.peg | -
chorismate mutase | chorismate → Prephenate | cytosol | 5.4.99.5 | 1003200.3.3590_10_13.peg | -
L-arogenate:2-oxoglutarate aminotransferase | L-Arogenate + Oxaloacetate ⇌ L-aspartate + Prephenate | cytosol | 2.6.1.57 | 1003200.3.1072_21.peg or 1003200.3.1142_21.peg or 1003200.3.124_21.peg or 1003200.3.1327_21.peg or 1003200.3.1386_21.peg or 1003200.3.1711_21.peg or 1003200.3.2044_21.peg or 1003200.3.2277_20.peg or 1003200.3.2689_21.peg or 1003200.3.2863_21.peg or 1003200.3.3177_21.peg or 1003200.3.3591_17.peg or 1003200.3.3709_21.peg or 1003200.3.3975_20.peg or 1003200.3.4155_21.peg or 1003200.3.431_21.peg or 1003200.3.4571_21.peg or 1003200.3.5080_21.peg or 1003200.3.5153_21.peg or 1003200.3.5233_21.peg or 1003200.3.5251_21.peg or 1003200.3.5261_21.peg or 1003200.3.6078_21.peg or 1003200.3.792_21.peg or 1003200.3.988_21.peg | -
prephenate dehydratase | proton + Prephenate → Carbon dioxide + Water + keto-phenylpyruvate | cytosol | 4.2.1.51 | 1003200.3.3590_10_13.peg or 1003200.3.5611_13.peg | -
Phenylalanine Transaminase | 2-Oxoglutarate + L-phenylalanine ⇌ L-glutamate + keto-phenylpyruvate | cytosol | 2.6.1.1, 2.6.1.42, 2.6.1.5, 2.6.1.57, 2.6.1.58, 2.6.1.9 | 1003200.3.1072_21.peg or 1003200.3.1142_21.peg or 1003200.3.124_21.peg or 1003200.3.1327_21.peg or 1003200.3.1386_21.peg or 1003200.3.1711_21.peg or 1003200.3.2044_21.peg or 1003200.3.2277_20.peg or 1003200.3.2689_21.peg or 1003200.3.2863_21.peg or 1003200.3.3177_21.peg or 1003200.3.3591_17.peg or 1003200.3.3709_21.peg or 1003200.3.3975_20.peg or 1003200.3.4155_21.peg or 1003200.3.431_21.peg or 1003200.3.4571_21.peg or 1003200.3.5080_21.peg or 1003200.3.5153_21.peg or 1003200.3.5233_21.peg or 1003200.3.5251_21.peg or 1003200.3.5261_21.peg or 1003200.3.6078_21.peg or 1003200.3.792_21.peg or 1003200.3.988_21.peg | -
Phenylpyruvate:Oxygen Oxidoreductase (Hydroxylating, Decarboxylating) | O2 + keto-phenylpyruvate → 2-Hydroxyphenylacetate + Carbon dioxide | cytosol | 1.13.11.27 | Achromobacter_insuavis_AXX_A__.RAST.CDS.2953 | -
Melilotate 3-monooxygenase | proton + Melilotate + Nicotinamide adenine dinucleotide - reduced + O2 → 3-(2,3-Dihydroxyphenyl)propanoate + Water + Nicotinamide adenine dinucleotide | cytosol | 1.14.13.4 | Achromobacter_insuavis_AXX_A__.RAST.CDS.3035 | -
2-oxopent-4-enoate hydratase | Water + 2-Oxopent-4-enoate → 4-Hydroxy-2-oxopentanoate | cytosol | 4.2.1.80 | Achromobacter_insuavis_AXX_A__.RAST.CDS.564 | -
Phenylacetaldehyde:NAD+ Oxidoreductase Phenylalanine Metabolism Styrene Degradation | Water + Nicotinamide adenine dinucleotide + phenylacetaldehyde → 2 proton + Nicotinamide adenine dinucleotide - reduced + phenylacetate | cytosol | 1.2.1.5 | Achromobacter_insuavis_AXX_A__.RAST.CDS.3999 | -
Phenylacetate Coenzyme A Ligase | ATP + Coenzyme A + phenylacetate → AMP + phenylacetyl-CoA(4-) + Diphosphate | cytosol | 6.2.1.30 | Achromobacter_insuavis_AXX_A__.RAST.CDS.3715 | -
predicted multicomponent oxygenase/reductase subunit for phenylacetic acid degradation | Water + O2 + phenylacetyl-CoA(4-) → cis-dihydrodiol derivative of phenylacetyl-CoA | cytosol | 1.14.13.149 | - | -
Beta-ketoadipyl-CoA thiolase | Coenzyme A + cis-dihydrodiol derivative of phenylacetyl-CoA + Water → Acetyl-CoA + 3-hydroxyadipyl-CoA | cytosol | 2.3.1.16 | - | -